Pathway: Phosphonate and phosphinate metabolism - Rosa chinensis (China rose)
KEGG pathway rcn00440
Organism: Rosa chinensis (China rose) (Eukaryotes > Plants > Eudicots > Rose family)
Genes are placed on KEGG's reference pathway by orthology. The organism may not use every step.
Class: Metabolism > Metabolism of other amino acids

Natural products containing carbon-phosphorous bonds, so-called C-P compounds, are derivatives of phosphonate and phosphinate with substitution of alkyl group for hydrogen of phosphorus-hydrogen bonds. C-P compounds have been found in many organisms, but only protists and bacteria, mostly Actinobacteria, have biosynthetic capacity. A common reaction in the biosynthetic pathway is C-P bond forming reaction from phosphoenolpyruvate (PEP) to phosphonopyruvate (PnPy) catalyzed by PEP phosphomutase. 2-Aminoethylphosphonate (AEP) is the most abundant C-P compound in the natural world. AEP derivatives include phosphonoprotein, phosphonoglycan, and phosphonolipid. Other known C-P compounds are bioactive substances used in medicine (antibiotics) and agriculture (herbicide) such as fosfomycin, FR-33289, rhizocticin, and bialaphos.

Reactions:
2-Aminoethylphosphonate => CMP-2-aminoethylphosphonate. CTP + 2-Aminoethylphosphonate <=> Diphosphate + CMP-2-aminoethylphosphonate (R04247, EC 2.7.7.14). Catalysed by ethanolamine-phosphate cytidylyltransferase: 112192758, 112200486.
CMP-2-aminoethylphosphonate => Diacylglyceryl-2-aminoethylphosphonate. CMP-2-aminoethylphosphonate + 1,2-Diacyl-sn-glycerol <=> CMP + Diacylglyceryl-2-aminoethylphosphonate (R04920, EC 2.7.8.1). Catalysed by ethanolaminephosphotransferase: 112197450.
N-Trimethyl-2-aminoethylphosphonate => CMP-N-trimethyl-2-aminoethylphosphonate. CTP + N-Trimethyl-2-aminoethylphosphonate <=> Diphosphate + CMP-N-trimethyl-2-aminoethylphosphonate (R02590, EC 2.7.7.15). Catalysed by choline-phosphate cytidylyltransferase: 112168445, 112186934.
